EMBL GEMs Asaccharospora irregularis DSM 2635, a genome-scale metabolic model of Asaccharospora irregularis DSM 2635: subsystems with one or two reactions
The model file names no subsystems; reactions are grouped by the subsystem or pathway that their identifiers have in BiGG, VMH, KEGG or MetaCyc, so a group may be only a fragment of its pathway.

Vitamins & Cofactor Biosynthesis
1. [acyl-carrier-protein] phosphodiesterase (ACPpds), EC 3.1.4.14
   Acyl carrier protein + H2O -> Apoprotein + H+ + Pantetheine 4'-phosphate  (cytosol)
   Genes: WP_073124186.1

Nucleotides
1. Adenylate kinase (d form) (ADKd)
   DAMP + DATP <-> 2 DADP  (cytosol)
   Genes: WP_073127070.1

Thiamine metabolism
1. 4 amino 5 hydroxymethyl 2 methylpyrimidine synthetase (AHMMPS)
   5-amino-1-(5-phospho-D-ribosyl)imidazole + 2 H+ -> 4-Amino-5-hydroxymethyl-2-methylpyrimidine + Glycolaldehyde + Phosphate  (cytosol)
   Genes: WP_073126028.1

IMP Biosynthesis
1. Phosphoribosylaminoimidazole carboxylase (AIRCr), EC 4.1.1.21
   5-amino-1-(5-phospho-D-ribosyl)imidazole + CO2 <-> 5-amino-1-(5-phospho-D-ribosyl)imidazole-4-carboxylate + H+  (cytosol)
   Genes: WP_073126866.1

Stickland Reaction
1. D-alanine transaminase (ALATA_D), EC 2.6.1.21
   2-Oxoglutarate + D-Alanine <-> D-Glutamate + Pyruvate  (cytosol)

Carbohydrates and related molecules
1. Aldehyde dehydrogenase  aminoacetaldehyde  NAD (ALDD31_1)
   H2O + NAD+ + Aminoacetaldehyde -> Glycine + H+ + NADH  (cytosol)

ATP-driven transport
1. L-arginine transport via ABC system (ARGabc), EC 3.6.3.21
   ATP [cytosol] + H2O [cytosol] + L-Arginine [extracellular space] -> ADP [cytosol] + L-Arginine [cytosol] + H+ [cytosol] + Phosphate [cytosol]
   Genes: WP_073123142.1 and WP_073123146.1 and WP_073124991.1

Aromatic Compound degradation
1. Benzoate CoA ligase (BCOALIG), EC 6.2.1.25
   ATP + CoA + 4 H+ + Benzoate -> AMP + Diphosphate + Benzoyl-CoA  (cytosol)
2. Benzoylsuccinyl-CoA thiolase (BSCT)
   CoA + 4 H+ + O-Succinylbenzoyl-CoA <-> Succinyl-CoA + Benzoyl-CoA  (cytosol)

Glycine, serine and threonine metabolism
1. Betaine-aldehyde dehydrogenase (BETALDHx), EC 1.2.1.8
   Betaine aldehyde + H2O + NAD+ -> Glycine betaine + 2 H+ + NADH  (cytosol)
   Genes: WP_073124751.1
2. Glycine-cleavage complex (GCCa), EC 1.4.4.2
   Glycine + H+ + Lipoylprotein -> CO2 + S Aminomethyldihydrolipoylprotein  (cytosol)
   Genes: WP_073123158.1 and WP_073123160.1 and WP_073125098.1 and WP_073125101.1

Alternate Carbon and Nitrogen source, Amines and Polyamines Metabolism
1. Betaine-aldehyde dehydrogenase (BETALDHy), EC 1.2.1.8
   Betaine aldehyde + H2O + NADP+ -> Glycine betaine + 2 H+ + NADPH  (cytosol)
   Genes: WP_073124751.1

Coenzymes and prosthetic groups
1. Biotin synthase (BTS_1), EC 2.8.1.6
   Dethiobiotin + 2 Sulfur -> Biotin + H+ + Hydrogen sulfide  (cytosol)
   Genes: WP_073127377.1

Other Amino Acid Metabolism
1. Choline dehydrogenase (CHOLD), EC 1.1.1.1
   Choline + NAD+ -> Betaine aldehyde + H+ + NADH  (cytosol)

Folate biosynthesis
1. Dihydroneopterin aldolase (DHNPA_1)
   Dihydroneopterin -> Glycolaldehyde + 2 Amino 4 hydroxy 6 hydroxymethyl 7 8 dihydropteridine  (cytosol)
   Genes: WP_073125169.1 or WP_073125171.1

Riboflavin metabolism
1. GTP cyclohydrolase II (GTPCII)
   GTP + 3 H2O -> Formate + 2 H+ + Diphosphate + 2 5 Diamino 6 hydroxy 4 5 phosphoribosylamino pyrimidine  (cytosol)
   Genes: WP_073123954.1
2. Diaminohydroxyphosphoribosylaminopyrimidine deaminase (DHPPDA)
   H+ + H2O + 2 5 Diamino 6 hydroxy 4 5 phosphoribosylamino pyrimidine -> 5-Amino-6-(5'-phosphoribosylamino)uracil + Ammonium  (cytosol)
   Genes: WP_073123958.1

Fatty acid synthesis
1. Fatty acid biosynthesis (n-C20:0) (FASC200ACP)
   3 H+ + Malonyl-[acyl-carrier protein] + 2 NADPH + Octadecanoyl-ACP (n-C18:0ACP) -> Acyl carrier protein + CO2 + H2O + 2 NADP+ + Eicosanoyl-ACP (n-C20:0)  (cytosol)

Phosphate and sulfur
1. FMN dependent monooxygenase  taurine (FDMO4_1)
   O2 + Taurine + Flavin mononucleotide reduced -> FMN + H+ + H2O + Sulfite + Aminoacetaldehyde  (cytosol)

Membrane bioenergetics
1. FMN reductase  NADPH dependent (FMNRy)
   FMN + H+ + NADPH -> NADP+ + Flavin mononucleotide reduced  (cytosol)
   Genes: WP_073123187.1

One carbon pool by folate
1. Glycine cleavage complex (GCCb), EC 2.1.2.10
   5,6,7,8-Tetrahydrofolate + S Aminomethyldihydrolipoylprotein -> 5,10-Methylenetetrahydrofolate + Ammonium + Dihydrolipolprotein  (cytosol)

Glyoxylate and dicarboxylate metabolism
1. Glyoxylate oxidase (GLXO1)
   Glyoxylate + H2O + NAD+ -> 2 H+ + NADH + Oxalate  (cytosol)

Glutathione metabolism
1. Glutathione peridoxase (GTHPi), EC 1.11.1.9
   2 Reduced glutathione + Hydrogen peroxide -> Oxidized glutathione + 2 H2O  (cytosol)
   Genes: WP_073124383.1

Nitrite metabolism
1. Hydroxylamine reductase (HAMR), EC 1.7.99.1
   2 H+ + NADH + Hydroxylamine -> H2O + NAD+ + Ammonium  (cytosol)
   Genes: WP_073123971.1 or WP_073124013.1

Valine, leucine, and isoleucine metabolism
1. L leucine dehydrogenase (LLEUDr), EC 1.4.1.9
   H2O + L-Leucine + NAD+ <-> 4-Methyl-2-oxopentanoate + H+ + NADH + Ammonium  (cytosol)
2. L-threonine deaminase (THRD_L), EC 4.3.1.19
   L-Threonine -> 2-Oxobutanoate + Ammonium  (cytosol)
   Genes: WP_073126409.1 or WP_084120166.1

Fructose and mannose metabolism
1. Mannose 1 phosphate guanylyltransferase (MAN1PT), EC 2.7.7.13
   GTP + H+ + D-Mannose 1-phosphate -> GDP-D-mannose + Diphosphate  (cytosol)
   Genes: WP_073127593.1

Sulfur metabolism
1. Metanesulfonate reductase  NADPH2 (MSULR), EC 1.8.2.2
   3 H2O + 3 NADP+ + Methanethiol <-> 4 H+ + Methanesulfonate + 3 NADPH  (cytosol)
2. Thiosulfate Reductase (TSULR3e), EC 2.8.1.3
   2 Reduced glutathione + Thiosulfate <-> Oxidized glutathione + Hydrogen sulfide + Sulfite  (cytosol)

NAD Metabolism
1. Nicotinate-mononucleotide adenylyltransferase (NADS2), EC 6.3.5.1
   ATP + Deamino-NAD+ + L-Glutamine + H2O -> AMP + L-Glutamate + H+ + NAD+ + Diphosphate  (cytosol)
   Genes: WP_073123078.1
2. Purine nucleoside phosphorylase (PNP), EC 2.4.2.1
   Phosphate + N Ribosylnicotinamide C11H15N2O5 <-> H+ + Nicotinamide + Alpha-D-Ribose 1-phosphate  (cytosol)
   Genes: WP_073123734.1

Nicotinate and nicotinamide metabolism
1. NAPRTase (NAPRT), EC 2.4.2.11
   H+ + Nicotinate + 5-Phospho-alpha-D-ribose 1-diphosphate -> Nicotinate D-ribonucleotide + Diphosphate  (cytosol)
   Genes: WP_073126518.1

Biomass and maintenance functions
1. Nucleoside-triphosphatase (ATP) (NTP1), EC 3.6.4.9
   ATP + H2O -> ADP + H+ + Phosphate  (cytosol)
   Genes: WP_073123213.1 or WP_073123399.1 or WP_073124588.1
2. ATP maintenance requirement (ATPM), EC 3.6.1.15, 3.6.1.3, 3.6.1.5
   ATP + H2O -> ADP + H+ + Phosphate  (cytosol)
   Genes: none (spontaneous)

Nitrate Reduction Pathway
1. Nitrite Reductase (hydroxylamine forming) (NTRIR5)
   5 H+ + Nitrite + 2 Ferredoxin (reduced form 4:2) -> H2O + 2 Ferredoxin (oxidized form 4:2) + Hydroxylamine  (cytosol)
   Genes: WP_073124421.1 and WP_073124423.1 and WP_073124424.1

Photorespiration/Glyoxylate Degredation
1. Oxalate decarboxylase (OXADC), EC 4.1.1.2
   H+ + Oxalate -> CO2 + Formate  (cytosol)
   Genes: WP_073125005.1

TCA cycle
1. Pyruvate carboxylase (PC), EC 6.4.1.1
   ATP + Bicarbonate + Pyruvate -> ADP + H+ + Oxaloacetate + Phosphate  (cytosol)
   Genes: WP_073127000.1

Propanoate metabolism
1. Propionyl-CoA carboxylase (PPCOAC), EC 6.4.1.3
   ATP + Bicarbonate + Propanoyl-CoA -> ADP + H+ + (S)-Methylmalonyl-CoA + Phosphate  (cytosol)

Histidine metabolism
1. Phosphoribosylpyrophosphate synthetase (PRPPS), EC 2.7.6.1
   ATP + Alpha-D-Ribose 5-phosphate <-> AMP + H+ + 5-Phospho-alpha-D-ribose 1-diphosphate  (cytosol)
   Genes: WP_073126550.1

Vitamin B6 metabolism
1. Pyridoxine oxidase (PYDXNO), EC 1.4.3.5
   O2 + Pyridoxine -> Hydrogen peroxide + Pyridoxal  (cytosol)

Pyridoxine Metabolism
1. Pyridoxal oxidase (PYDXO), EC 1.4.3.5
   2 Hydrogen peroxide + Pyridoxamine -> 2 H2O + Ammonium + 0.5 O2 + Pyridoxal  (cytosol)

Raffinose Metabolism
1. Raffinose hydrolyzing enzyme (RAFH), EC 3.2.1.26
   H2O + Raffinose -> D-Fructose + Melibiose  (cytosol)
   Genes: WP_073127201.1

Alanine, aspartate and glutamate metabolism
1. Serine-pyruvate aminotransferase (SPTc), EC 2.6.1.51
   Pyruvate + L-Serine <-> L-Alanine + Hydroxypyruvate  (cytosol)
   Genes: WP_073124509.1

SUC transport
1. Sucrose transport in via ABC transport (SUCRabc)
   ATP [cytosol] + H2O [cytosol] + Sucrose [extracellular space] -> ADP [cytosol] + H+ [cytosol] + Phosphate [cytosol] + Sucrose [cytosol]

Glycine, serine, alanine, and threonine metabolism
1. Threonine aldolase (THRAi), EC 4.1.2.5
   L-Threonine -> Acetaldehyde + Glycine  (cytosol)
   Genes: WP_073123006.1 or WP_073127641.1

Tryptophan metabolism
1. Tryptophan transaminase (TRPTA), EC 2.6.1.27
   2-Oxoglutarate + L-Tryptophan <-> L-Glutamate + Indolepyruvate  (cytosol)
   Genes: WP_073123884.1 or WP_073124123.1 or WP_073125568.1 or WP_084120264.1

Aminosugar metabolism
1. UDP-N-acetyl-D-glucosamine 2-epimerase (Hydrolysis) (UAG2EMA), EC 5.1.3.7
   H2O + UDP-N-acetyl-D-glucosamine -> N-Acetyl-D-mannosamine + H+ + UDP  (cytosol)
   Genes: WP_073125983.1

UREA CYCLE
1. Urease (UREA), EC 3.5.1.5
   2 H+ + H2O + Urea -> CO2 + 2 Ammonium  (cytosol)